Transport, Outer Membrane in Haemophilus paracuniculus CCUG 43573
Subsystem of EMBL GEMs Haemophilus paracuniculus CCUG 43573, a genome-scale metabolic model of Haemophilus paracuniculus CCUG 43573. It holds 17 reactions and 8 genes.
The model file names no subsystems; reactions are grouped by the subsystem or pathway that their identifiers have in BiGG, VMH, KEGG or MetaCyc, so a group may be only a fragment of its pathway.

- Adenosine [extracellular space] <=> Adenosine [periplasm]. Adenosine transport via diffusion (extracellular to periplasm), no gene assigned.
- Deoxyadenosine [extracellular space] <=> Deoxyadenosine [periplasm]. Deoxyadenosine transport via diffusion (extracellular to periplasm), no gene assigned.
- Deoxycytidine [extracellular space] <=> Deoxycytidine [periplasm]. Deoxycytidine transport via diffusion (extracellular to periplasm), no gene assigned.
- Dodecanoate (n-C12:0) [extracellular space] => Dodecanoate (n-C12:0) [periplasm]. Fatty acid (dodecanoate) transport via facilitated irreversible diffusion (extracellular to periplasm), encoded by WP_078237275.1.
- Deoxyuridine [extracellular space] <=> Deoxyuridine [periplasm]. Deoxyuridine transport via diffusion (extracellular to periplasm), no gene assigned.
- Fe-enterobactin [extracellular space] + H+ [periplasm] => H+ [cytosol] + Fe-enterobactin [periplasm]. Fe-enterobactin transport via ton system (extracellular), no gene assigned.
- Ferroxamine [extracellular space] + H+ [periplasm] => H+ [cytosol] + Ferroxamine [periplasm]. Ferroxamine transport via ton system (extracellular), encoded by WP_078236232.1 and WP_078236370.1 and WP_078237232.1 and WP_078237233.1.
- Guanine [extracellular space] <=> Guanine [periplasm]. Guanine transport via diffusion (extracellular to periplasm), encoded by WP_078237168.1.
- Hexadecanoate (n-C16:0) [extracellular space] => Hexadecanoate (n-C16:0) [periplasm]. Hexadecanoate transport via facilitated irreversible diffusion (extracellular to periplasm), encoded by WP_078237275.1.
- Hexadecenoate (n-C16:1) [extracellular space] => Hexadecenoate (n-C16:1) [periplasm]. Hexadecenoate transport via facilitated irreversible diffusion (extracellular to periplasm), encoded by WP_078237275.1.
- 4-Hydroxyphenylacetate [extracellular space] <=> 4-Hydroxyphenylacetate [periplasm]. 4-hydroxyphenylacetate transport via diffusion (extracellular to periplasm), encoded by WP_078236787.1 or WP_078237667.1.
- Octadecanoate (n-C18:0) [extracellular space] => Octadecanoate (n-C18:0) [periplasm]. Octadecanoate transport via facilitated irreversible diffusion (extracellular to periplasm), encoded by WP_078237275.1.
- Octadecenoate (n-C18:1) [extracellular space] => Octadecenoate (n-C18:1) [periplasm]. Octadecenoate (n-C18:1) transport via facilitated irreversible diffusion (extracellular to periplasm), encoded by WP_078237275.1.
- Protoheme [periplasm] => Protoheme [extracellular space]. Protoheme transport irreversible out via diffusion (periplasm to extracellular), no gene assigned.
- Toluene [extracellular space] <=> Toluene [periplasm]. Toluene  outer membrane porin transport, encoded by WP_078237168.1.
- Tetradecanoate (n-C14:0) [extracellular space] => Tetradecanoate (n-C14:0) [periplasm]. Tetradecanoate transport via facilitated irreversible diffusion (extracellular to periplasm), encoded by WP_078237275.1.
- Tetradecenoate (n-C14:1) [extracellular space] => Tetradecenoate (n-C14:1) [periplasm]. Tetradecenoate transport via facilitated irreversible diffusion (extracellular to periplasm), encoded by WP_078237275.1.